C4A: predicted functional interactions
Reactome functional interaction network. Organism: Homo sapiens.

C4A has a predicted functional interaction (classifier score) with C4B (0.93).